N(7)-methylguanine-tRNA biosynthesis in Levilactobacillus senmaizukei DSM 21775 = NBRC 103853

Class: tRNA modification. Proteins placed by automatic annotation (unreviewed entries).

Member: tRNA (guanine(46)-N(7))-methyltransferase (EC 2.1.1.33). Genes: trmB (FD13_GL000238, A0A0R2DFM2)
  guanosine(46) in tRNA + S-adenosyl-L-methionine = N(7)-methylguanosine(46) in tRNA + S-adenosyl-L-homocysteine [RHEA:42708]
